Organism: Digitaria exilis
Source: MapMan bin assignment (PLAZA 5.0)

Genes assigned to this bin (14):
Dexi1A01G0024390, Dexi1B01G0023440, Dexi3A01G0021450, Dexi3A01G0036800, Dexi3B01G0022040, Dexi3B01G0038650, Dexi5A01G0031570, Dexi5B01G0031800, Dexi7A01G0017960, Dexi7B01G0018610, Dexi9A01G0010950, Dexi9A01G0011570, Dexi9B01G0010470, Dexi9B01G0011170

MapMan bin: Protein modification > phosphorylation > CMGC protein kinase superfamily > protein kinase (DYRK)
Identifier: 18.4.3.3
Parent bin: Protein modification > phosphorylation > CMGC protein kinase superfamily
